Siroheme biosynthesis in Maribrevibacterium harenarium

Class: Porphyrin-containing compound metabolism. Proteins placed by automatic annotation (unreviewed entries).

Other members. Genes: cobA (FJM67_12050, A0A501WHF1)
